# Microcystis aeruginosa NIES-298

Carbohydrate-active enzymes of this genome, by CAZy family (locus or protein name [GenBank protein]).
Taxonomy ID: 449468
Lineage: cellular organisms; Bacteria; Bacillati; Cyanobacteriota/Melainabacteria group; Cyanobacteriota; Cyanophyceae; Oscillatoriophycideae; Chroococcales; Microcystaceae; Microcystis; Microcystis aeruginosa
Glycoside Hydrolases (GH) in 21 proteins; GlycosylTransferases (GT) in 77 proteins; Carbohydrate Esterases (CE) in 2 proteins; Carbohydrate-Binding Modules (CBM) in 6 proteins

GH3 (1): ACNQK5_14875 [XQJ60021.1]
GH19 (2): ACNQK5_01090 [XQJ61751.1]; ACNQK5_12280 [XQJ59563.1]
GH23 (1): ACNQK5_07840 [XQJ62962.1]
GH24 (1): ACNQK5_17425 [XQJ60461.1]
GH38 (1): ACNQK5_22940 [XQJ61425.1]
GH57 (3): ACNQK5_13270 [XQJ59739.1]; ACNQK5_10835 [XQJ63488.1]; ACNQK5_00165 [XQJ61585.1]
GH73 (2): ACNQK5_01045 (fragment) [XQJ61742.1]; ACNQK5_14475 [XQJ59949.1]
GH77 (1): ACNQK5_11415 (MalQ) [XQJ63594.1]
GH102 (1): ACNQK5_19665 [XQJ60850.1]
GH116 (1): ACNQK5_15690 [XQJ60161.1]
GH133 (1): ACNQK5_12975 [XQJ59684.1]
GHnc (2): ACNQK5_07965 [XQJ62984.1]; ACNQK5_00140 [XQJ61580.1]
GT1 (1): ACNQK5_11835 [XQJ59488.1]
GT2 (27): ACNQK5_13185 [XQJ59725.1]; ACNQK5_06920 [XQJ62791.1]; ACNQK5_16520 [XQJ60303.1]; ACNQK5_01910 [XQJ61891.1]; ACNQK5_18990 [XQJ60725.1]; ACNQK5_19005 [XQJ60728.1]; ACNQK5_13930 [XQJ59850.1]; ACNQK5_21090 [XQJ61098.1]; ACNQK5_04360 (fragment) [XQJ62322.1]; ACNQK5_18320 [XQJ60608.1]; ACNQK5_01185 [XQJ61768.1]; ACNQK5_00150 (CruG) [XQJ61582.1]; ACNQK5_20625 [XQJ61020.1]; ACNQK5_04175 [XQJ62289.1]; ACNQK5_07345 [XQJ62871.1]; ACNQK5_04990 [XQJ62440.1]; ACNQK5_07795 [XQJ62954.1]; ACNQK5_20790 [XQJ61045.1]; ACNQK5_16185 [XQJ60250.1]; ACNQK5_04975 (HpsN) [XQJ62437.1]; ACNQK5_04350 [XQJ62320.1]; ACNQK5_12110 [XQJ59534.1]; ACNQK5_10815 (fragment) [XQJ63752.1]; ACNQK5_18235 [XQJ60596.1]; ACNQK5_18335 [XQJ60611.1]; ACNQK5_05500 [XQJ62531.1]; ACNQK5_01180 [XQJ61767.1]
GT2+GTnc (1): ACNQK5_23470 [XQJ61521.1]
GT4 (23): ACNQK5_20095 [XQJ60926.1]; ACNQK5_03180 [XQJ62115.1]; ACNQK5_12440 [XQJ59592.1]; ACNQK5_01205 [XQJ61772.1]; ACNQK5_04355 [XQJ62321.1]; ACNQK5_08610 (HpsP) [XQJ63101.1]; ACNQK5_04970 (HpsO) [XQJ62436.1]; ACNQK5_04205 [XQJ62294.1]; ACNQK5_06750 [XQJ62761.1]; ACNQK5_19000 [XQJ60727.1]; ACNQK5_13920 [XQJ59848.1]; ACNQK5_21815 [XQJ61224.1]; ACNQK5_15625 [XQJ60148.1]; ACNQK5_11425 [XQJ63596.1]; ACNQK5_02380 [XQJ61976.1]; ACNQK5_19465 [XQJ60815.1]; ACNQK5_20100 [XQJ60927.1]; ACNQK5_19115 [XQJ60748.1]; ACNQK5_06620 [XQJ62736.1]; ACNQK5_03805 [XQJ62225.1]; ACNQK5_03185 [XQJ62116.1]; ACNQK5_04365 [XQJ62323.1]; ACNQK5_22980 [XQJ61431.1]
GT5 (2): ACNQK5_02095 (GlgA) [XQJ61925.1]; ACNQK5_13125 (GlgA) [XQJ59714.1]
GT9 (2): ACNQK5_00375 [XQJ61623.1]; ACNQK5_10785 [XQJ63481.1]
GT19 (1): ACNQK5_02660 (LpxB) [XQJ62026.1]
GT26 (1): ACNQK5_19440 [XQJ63826.1]
GT28 (1): ACNQK5_00905 (MurG) [XQJ61717.1]
GT35 (2): ACNQK5_06265 [XQJ62669.1]; ACNQK5_15005 [XQJ60044.1]
GT39 (1): ACNQK5_19390 [XQJ60801.1]
GT41 (5): ACNQK5_19580 [XQJ60836.1]; ACNQK5_16805 [XQJ60354.1]; ACNQK5_10910 [XQJ63754.1]; ACNQK5_16795 [XQJ60352.1]; ACNQK5_16800 [XQJ60353.1]
GT51 (3): ACNQK5_02700 [XQJ62034.1]; ACNQK5_03630 [XQJ62194.1]; ACNQK5_21845 [XQJ61229.1]
GT119 (2): ACNQK5_06095 [XQJ63707.1]; ACNQK5_19480 (RodA) [XQJ60818.1]
GT121 (1): ACNQK5_06880 [XQJ62783.1]
GTnc (3): ACNQK5_07610 [XQJ62921.1]; ACNQK5_14880 [XQJ60022.1]; ACNQK5_02245 [XQJ63674.1]
CE9 (1): ACNQK5_01565 (NagA) [XQJ61836.1]
CE11 (1): ACNQK5_12705 (LpxC) [XQJ59639.1]
CBM48+GH13 (3): ACNQK5_11615 (GlgB) [XQJ63633.1]; ACNQK5_12275 [XQJ59562.1]; ACNQK5_18475 (GlgX) [XQJ60635.1]
CBM50 (1): ACNQK5_02020 [XQJ61911.1]
CBM50+CBM50 (1): ACNQK5_18020 [XQJ60561.1]
CBM50+GH23 (1): ACNQK5_14465 (fragment) [XQJ59947.1]